# Tryptophan metabolism - Vagococcus zengguangii
KEGG pathway vao00380
Organism: Vagococcus zengguangii (Prokaryotes > Bacteria > Bacilli > Vagococcus)
Derived from the reference map by orthology, which does not show that the pathway is active here.
Only part of this genome's gene assignments is listed here.
Class: Metabolism > Amino acid metabolism

Reactions
* 2-Oxoadipate => Glutaryl-CoA. 2-Oxoadipate + CoA + NAD+ <=> Glutaryl-CoA + CO2 + NADH + H+ (R01933, EC 1.2.1.-). Catalysed by dihydrolipoyl dehydrogenase: lpdA (FA707_06650), lpdA (FA707_07585).
* Acetoacetyl-CoA => Acetyl-CoA. 2 Acetyl-CoA <=> CoA + Acetoacetyl-CoA (R00238, EC 2.3.1.9). Catalysed by acetyl-CoA C-acetyltransferase: FA707_00630, FA707_01600, FA707_06225.
